L-threonine biosynthesis in Pseudoxanthobacter soli DSM 19599

Class: Amino-acid biosynthesis. Proteins placed by automatic annotation (unreviewed entries).

Sub-pathway: L-threonine from L-aspartate
Step 1 of 5: aspartate kinase (EC 2.7.2.4). Genes: SAMN02745172_02735 (A0A1M7ZME8)
  L-aspartate + ATP = 4-phospho-L-aspartate + ADP [RHEA:23776]
Step 2 of 5: aspartate-semialdehyde dehydrogenase (EC 1.2.1.11). Genes: asd (SAMN02745172_01158, A0A1M7ZD08)
  L-aspartate 4-semialdehyde + phosphate + NADP(+) = 4-phospho-L-aspartate + NADPH + H(+) [RHEA:24284]
Step 4 of 5: homoserine kinase (EC 2.7.1.39). Genes: thrB (SAMN02745172_00165, A0A1M7Z544)
  L-homoserine + ATP = O-phospho-L-homoserine + ADP + H(+) [RHEA:13985]
Step 5 of 5: threonine synthase (EC 4.2.3.1). Genes: SAMN02745172_00150 (A0A1M7Z583)
  O-phospho-L-homoserine + H2O = L-threonine + phosphate [RHEA:10840]

Not placed at a step:
Other members. Genes: SAMN02745172_00812 (A0A1M7Z9E1)
